Protein lipoylation via exogenous pathway in Agrocybe pediades

Class: Protein modification. Proteins placed by automatic annotation (unreviewed entries).

Other members. Genes: D9613_004797 (A0A8H4VR92)
